GMP biosynthesis in Anoxybacteroides amylolyticum

Class: Purine metabolism. Proteins placed by automatic annotation (unreviewed entries).

Sub-pathway: GMP from XMP (L-Gln route)
Step 1 of 1: GMP synthase (glutamine-hydrolyzing) (EC 6.3.5.2). Genes: guaA (GFC30_6, A0A160F120)
  XMP + L-glutamine + ATP + H2O = GMP + L-glutamate + AMP + diphosphate + 2 H(+) [RHEA:11680]
